ecYeastGEM (ecModels, model): Various types of N-glycan biosynthesis
Organism: Saccharomyces cerevisiae S288C
10 reactions and 9 genes.

reaction | equation | compartment | EC | gene rule | PMID
alpha 1,2-mannosyltransferase (arm) | beta-D-mannosyldiacetylchitobiosyldiphosphodolichol + GDP-alpha-D-mannose + H+ → pmet_r_0192 | Golgi | - | KTR4 or KTR3 or KRE2 or YUR1 or KTR2 or KTR5 or KTR1 or KTR6 | -
alpha 1,2-mannosyltransferase (No1) | pmet_r_0192 [Golgi] + 3.9179e-06 prot_P38131 [cytoplasm] → alpha-D-mannosyl-beta-D-mannosyldiacetylchitobiosyldiphosphodolichol [Golgi] + GDP [Golgi] | several | - | KTR4 | -
alpha 1,2-mannosyltransferase (No2) | pmet_r_0192 [Golgi] + 3.9179e-06 prot_P38130 [cytoplasm] → alpha-D-mannosyl-beta-D-mannosyldiacetylchitobiosyldiphosphodolichol [Golgi] + GDP [Golgi] | several | - | KTR3 | -
alpha 1,2-mannosyltransferase (No3) | pmet_r_0192 [Golgi] + 3.9179e-06 prot_P27809 [cytoplasm] → alpha-D-mannosyl-beta-D-mannosyldiacetylchitobiosyldiphosphodolichol [Golgi] + GDP [Golgi] | several | - | KRE2 | -
alpha 1,2-mannosyltransferase (No4) | pmet_r_0192 [Golgi] + 3.9179e-06 prot_P26725 [cytoplasm] → alpha-D-mannosyl-beta-D-mannosyldiacetylchitobiosyldiphosphodolichol [Golgi] + GDP [Golgi] | several | - | YUR1 | -
alpha 1,2-mannosyltransferase (No5) | pmet_r_0192 [Golgi] + 3.9179e-06 prot_P33550 [cytoplasm] → alpha-D-mannosyl-beta-D-mannosyldiacetylchitobiosyldiphosphodolichol [Golgi] + GDP [Golgi] | several | - | KTR2 | -
alpha 1,2-mannosyltransferase (No6) | pmet_r_0192 [Golgi] + 3.9179e-06 prot_P53966 [cytoplasm] → alpha-D-mannosyl-beta-D-mannosyldiacetylchitobiosyldiphosphodolichol [Golgi] + GDP [Golgi] | several | - | KTR5 | -
alpha 1,2-mannosyltransferase (No7) | pmet_r_0192 [Golgi] + 3.9179e-06 prot_P27810 [cytoplasm] → alpha-D-mannosyl-beta-D-mannosyldiacetylchitobiosyldiphosphodolichol [Golgi] + GDP [Golgi] | several | - | KTR1 | -
alpha 1,2-mannosyltransferase (No8) | pmet_r_0192 [Golgi] + 3.9179e-06 prot_P54070 [cytoplasm] → alpha-D-mannosyl-beta-D-mannosyldiacetylchitobiosyldiphosphodolichol [Golgi] + GDP [Golgi] | several | - | KTR6 | -
beta-1,4 mannosyltransferase (No1) | GDP-alpha-D-mannose + N,N'-diacetylchitobiosyldiphosphodolichol + 3.9179e-06 prot_P16661 → beta-D-mannosyldiacetylchitobiosyldiphosphodolichol + GDP + H+ | cytoplasm | - | ALG1 | -